Pathway: Glycine, serine and threonine metabolism - Prevotella heparinolytica
KEGG pathway bhf00260
Organism: Prevotella heparinolytica (Prokaryotes > Bacteria > Bacteroidota > Bacteroides)
Genes are placed on KEGG's reference pathway by orthology. The organism may not use every step.
Class: Metabolism > Amino acid metabolism

Serine biosynthesis, glycerate-3P => serine (module M00020, complete in this genome):
Step 1: 3-Phospho-D-glycerate <=> 3-Phosphonooxypyruvate. 3-Phospho-D-glycerate + NAD+ <=> 3-Phosphonooxypyruvate + NADH + H+ (R01513, EC 1.1.1.95). Catalysed by D-3-phosphoglycerate dehydrogenase / 2-oxoglutarate reductase: C3V43_02035.
Step 2: 3-Phosphonooxypyruvate <=> O-Phospho-L-serine. O-Phospho-L-serine + 2-Oxoglutarate <=> 3-Phosphonooxypyruvate + L-Glutamate (R04173, EC 2.6.1.52). Catalysed by phosphoserine aminotransferase: C3V43_02030.
Step 3: O-Phospho-L-serine => L-Serine. O-Phospho-L-serine + H2O <=> L-Serine + Orthophosphate (R00582, EC 3.1.3.3). Catalysed by phosphoserine phosphatase: serB (C3V43_04405).

Glycine cleavage system (module M00621, complete in this genome):
Step 1: Glycine + Lipoylprotein <=> [Protein]-S8-aminomethyldihydrolipoyllysine + CO2 (R03425, EC 1.4.4.2). Catalysed by glycine cleavage system P protein (glycine dehydrogenase): gcvP (C3V43_03810).
Step 2: [Protein]-S8-aminomethyldihydrolipoyllysine + Tetrahydrofolate <=> Dihydrolipoylprotein + 5,10-Methylenetetrahydrofolate + Ammonia (R04125, EC 2.1.2.10). Catalysed by glycine cleavage system T protein (aminomethyltransferase): gcvT (C3V43_01360).
Step 3: Dihydrolipoylprotein => Lipoylprotein. Dihydrolipoylprotein + NAD+ <=> Lipoylprotein + NADH + H+ (R03815, EC 1.8.1.4). Catalysed by dihydrolipoyl dehydrogenase: lpdA (C3V43_08870).
Step 4: From the substrate of step 2: Glycine + Tetrahydrofolate => Ammonia + 5,10-Methylenetetrahydrofolate. Glycine + Tetrahydrofolate + NAD+ <=> 5,10-Methylenetetrahydrofolate + Ammonia + CO2 + NADH + H+ (R01221, EC 1.4.1.27). Catalysed by glycine cleavage system P protein (glycine dehydrogenase): gcvP; dihydrolipoyl dehydrogenase: lpdA; glycine cleavage system T protein (aminomethyltransferase): gcvT; glycine cleavage system H protein: gcvH (C3V43_08140).

Threonine biosynthesis, aspartate => homoserine => threonine (module M00018, partly present):
Step 1: L-Aspartate => 4-Phospho-L-aspartate. ATP + L-Aspartate <=> ADP + 4-Phospho-L-aspartate (R00480, EC 2.7.2.4). Catalysed by aspartate kinase: C3V43_12830; bifunctional aspartokinase / homoserine dehydrogenase 1: C3V43_07440.
Step 2: 4-Phospho-L-aspartate => L-Aspartate 4-semialdehyde. L-Aspartate 4-semialdehyde + Orthophosphate + NADP+ <=> 4-Phospho-L-aspartate + NADPH + H+ (R02291, EC 1.2.1.11). Catalysed by aspartate-semialdehyde dehydrogenase: C3V43_10975.
Step 3: L-Aspartate 4-semialdehyde <=> L-Homoserine. L-Homoserine + NAD+ <=> L-Aspartate 4-semialdehyde + NADH + H+ (R01773, EC 1.1.1.3). Catalysed by bifunctional aspartokinase / homoserine dehydrogenase 1: C3V43_07440. Alternatively: L-Homoserine + NADP+ <=> L-Aspartate 4-semialdehyde + NADPH + H+ (R01775, EC 1.1.1.3). Catalysed by bifunctional aspartokinase / homoserine dehydrogenase 1: C3V43_07440.
Step 4: L-Homoserine => O-Phospho-L-homoserine. Reaction R01771. No gene is listed for this step.
Step 5: O-Phospho-L-homoserine => L-Threonine. O-Phospho-L-homoserine + H2O <=> L-Threonine + Orthophosphate (R01466, EC 4.2.3.1). Catalysed by threonine synthase: C3V43_07430.

Further reactions:
  Glycine <=> L-Serine. 5,10-Methylenetetrahydrofolate + Glycine + H2O <=> Tetrahydrofolate + L-Serine (R00945, EC 2.1.2.1). Catalysed by glycine hydroxymethyltransferase: glyA (C3V43_04350).
  L-Serine => Pyruvate. L-Serine <=> Pyruvate + Ammonia (R00220, EC 4.3.1.17). Catalysed by L-serine dehydratase: C3V43_02315.
  Glycine <=> L-2-Amino-3-oxobutanoic acid. Acetyl-CoA + Glycine <=> CoA + L-2-Amino-3-oxobutanoic acid (R00371, EC 2.3.1.29). Catalysed by glycine C-acetyltransferase: kbl (C3V43_12865).
  L-Allothreonine => L-2-Amino-3-oxobutanoic acid. L-Allothreonine + NADP+ <=> L-2-Amino-3-oxobutanoic acid + NADPH + H+ (R10851, EC 1.1.1.381). Catalysed by 3-hydroxy acid dehydrogenase / malonic semialdehyde reductase: C3V43_13430.
  L-Serine => Phosphatidylserine. CDP-diacylglycerol + L-Serine <=> CMP + Phosphatidylserine (R01800, EC 2.7.8.8). Catalysed by CDP-diacylglycerol---serine O-phosphatidyltransferase: pssA (C3V43_07110).
  L-Serine => L-Tryptophan. L-Serine + Indoleglycerol phosphate <=> L-Tryptophan + D-Glyceraldehyde 3-phosphate + H2O (R02722, EC 4.2.1.20). Catalysed by tryptophan synthase alpha chain: C3V43_02760; tryptophan synthase beta chain: trpB (C3V43_02790); tryptophan synthase beta chain: C3V43_03195.
  D-Glycerate <=> Hydroxypyruvate. D-Glycerate + NAD+ <=> Hydroxypyruvate + NADH + H+ (R01388, EC 1.1.1.29). Catalysed by glycerate dehydrogenase: C3V43_13470.
  D-Glycerate => 2-Phospho-D-glycerate. D-Glycerate + ATP <=> 2-Phospho-D-glycerate + ADP (R08572, EC 2.7.1.165). Catalysed by glycerate 2-kinase: C3V43_02045.
  2-Phospho-D-glycerate <=> 3-Phospho-D-glycerate (R01518, EC 5.4.2.12). Catalysed by 2,3-bisphosphoglycerate-independent phosphoglycerate mutase: C3V43_10525; 2,3-bisphosphoglycerate-independent phosphoglycerate mutase: C3V43_07435.

Modules complete in this genome:
  Serine biosynthesis, glycerate-3P => serine (M00020)
  Glycine cleavage system (M00621)
